Lysine biosynthesis - Methanosarcina lacustris
KEGG pathway mls00300
Organism: Methanosarcina lacustris (Prokaryotes > Archaea > Methanobacteriota > Methanosarcina)
The steps and any description are KEGG's general ones. This genome's genes are matched to them by orthology.
Class: Metabolism > Amino acid metabolism

[Lysine biosynthesis, DAP aminotransferase pathway, aspartate => lysine (module M00527, partly present)]
1) L-Aspartate => 4-Phospho-L-aspartate. ATP + L-Aspartate <=> ADP + 4-Phospho-L-aspartate (R00480, EC 2.7.2.4). Catalysed by aspartate kinase: MSLAZ_3188.
2) 4-Phospho-L-aspartate => L-Aspartate 4-semialdehyde. L-Aspartate 4-semialdehyde + Orthophosphate + NADP+ <=> 4-Phospho-L-aspartate + NADPH + H+ (R02291, EC 1.2.1.11). Catalysed by aspartate-semialdehyde dehydrogenase: MSLAZ_0185.
3) L-Aspartate 4-semialdehyde => (2S,4S)-4-Hydroxy-2,3,4,5-tetrahydrodipicolinate. L-Aspartate 4-semialdehyde + Pyruvate <=> (2S,4S)-4-Hydroxy-2,3,4,5-tetrahydrodipicolinate + H2O (R10147, EC 4.3.3.7). Catalysed by 4-hydroxy-tetrahydrodipicolinate synthase: MSLAZ_3036.
4) (2S,4S)-4-Hydroxy-2,3,4,5-tetrahydrodipicolinate => 2,3,4,5-Tetrahydrodipicolinate. 2,3,4,5-Tetrahydrodipicolinate + NAD+ + H2O <=> (2S,4S)-4-Hydroxy-2,3,4,5-tetrahydrodipicolinate + NADH + H+ (R04198, EC 1.17.1.8). Catalysed by 4-hydroxy-tetrahydrodipicolinate reductase: MSLAZ_3037. Alternatively: 2,3,4,5-Tetrahydrodipicolinate + NADP+ + H2O <=> (2S,4S)-4-Hydroxy-2,3,4,5-tetrahydrodipicolinate + NADPH + H+ (R04199, EC 1.17.1.8). Catalysed by 4-hydroxy-tetrahydrodipicolinate reductase: MSLAZ_3037.
5) 2,3,4,5-Tetrahydrodipicolinate <=> LL-2,6-Diaminoheptanedioate. LL-2,6-Diaminoheptanedioate + 2-Oxoglutarate <=> 2,3,4,5-Tetrahydrodipicolinate + L-Glutamate + H2O (R07613, EC 2.6.1.83). Catalysed by LL-diaminopimelate aminotransferase: MSLAZ_1421.
6) LL-2,6-Diaminoheptanedioate <=> meso-2,6-Diaminoheptanedioate. Reaction R02735. No gene is listed for this step.
7) meso-2,6-Diaminoheptanedioate => L-Lysine. meso-2,6-Diaminoheptanedioate <=> L-Lysine + CO2 (R00451, EC 4.1.1.20). Catalysed by diaminopimelate decarboxylase: MSLAZ_0386.

[Further reactions]
- 2-Oxoglutarate + Acetyl-CoA => (R)-2-Hydroxybutane-1,2,4-tricarboxylate. Acetyl-CoA + H2O + 2-Oxoglutarate <=> (R)-2-Hydroxybutane-1,2,4-tricarboxylate + CoA (R00271, EC 2.3.3.14). Catalysed by methanogen homocitrate synthase: MSLAZ_1553.
- (R)-2-Hydroxybutane-1,2,4-tricarboxylate <=> (Z)-But-1-ene-1,2,4-tricarboxylate. (R)-2-Hydroxybutane-1,2,4-tricarboxylate <=> (Z)-But-1-ene-1,2,4-tricarboxylate + H2O (R03444, EC 4.2.1.114). Catalysed by methanogen homoaconitase large subunit: MSLAZ_2100; methanogen homoaconitase small subunit: MSLAZ_2434.
- (Z)-But-1-ene-1,2,4-tricarboxylate <=> Homoisocitrate. Homoisocitrate <=> (Z)-But-1-ene-1,2,4-tricarboxylate + H2O (R04371, EC 4.2.1.114). Catalysed by methanogen homoaconitase large subunit: MSLAZ_2100; methanogen homoaconitase small subunit: MSLAZ_2434.
- Homoisocitrate <=> 2-Oxoadipate. Homoisocitrate + NAD+ <=> 2-Oxoadipate + CO2 + NADH + H+ (R01934, EC 1.1.1.87). Catalysed by methanogen homoisocitrate dehydrogenase: MSLAZ_2217.
- N-Succinyl-2-L-amino-6-oxoheptanedioate <=> N-Succinyl-LL-2,6-diaminoheptanedioate. N-Succinyl-LL-2,6-diaminoheptanedioate + 2-Oxoglutarate <=> N-Succinyl-2-L-amino-6-oxoheptanedioate + L-Glutamate (R04475, EC 2.6.1.17). Catalysed by acetylornithine/N-succinyldiaminopimelate aminotransferase: MSLAZ_3176.
- L-Lysine <=> (2R,3R)-3-Methylornithine (R10010, EC 5.4.99.58). Catalysed by methylornithine synthase: MSLAZ_3210.
- (2R,3R)-3-Methylornithine + L-Lysine => (2R,3R)-3-Methylornithinyl-N6-lysine. L-Lysine + (2R,3R)-3-Methylornithine + ATP <=> (2R,3R)-3-Methylornithinyl-N6-lysine + Products of ATP breakdown (R10011, EC 6.3.2.59). Catalysed by 3-methylornithine--L-lysine ligase: MSLAZ_3209.
- (2R,3R)-3-Methylornithinyl-N6-lysine => (2R,3R)-3-Methylglutamyl-5-semialdehyde-N6-lysine. (2R,3R)-3-Methylornithinyl-N6-lysine + NAD+ + H2O <=> (2R,3R)-3-Methylglutamyl-5-semialdehyde-N6-lysine + Ammonia + NADH + H+ (R10012, EC 1.4.1.-). Catalysed by 3-methylornithyl-N6-L-lysine dehydrogenase: MSLAZ_3208.
- L-Homoserine <=> L-Aspartate 4-semialdehyde. L-Homoserine + NAD+ <=> L-Aspartate 4-semialdehyde + NADH + H+ (R01773, EC 1.1.1.3). Catalysed by homoserine dehydrogenase: MSLAZ_0930.
- L-Homoserine <=> L-Aspartate 4-semialdehyde. L-Homoserine + NADP+ <=> L-Aspartate 4-semialdehyde + NADPH + H+ (R01775, EC 1.1.1.3). Catalysed by homoserine dehydrogenase: MSLAZ_0930.

[Modules complete in this genome]
- 2-Oxocarboxylic acid chain extension, 2-oxoglutarate => 2-oxoadipate => 2-oxopimelate => 2-oxosuberate (M00608)
